Organism: Rattus norvegicus (translated from human by orthology)
Evidence: text mining, prediction, high-throughput screens or automatic expansion of pathway diagrams; not curated as such by hand

Text-mined or predicted regulation:
- A0A0G2JSI8 regulates transcription of [this gene product] [HTRIdb, ReMap, DoRothEA confidence D; PMID 20610535]
- Transcription factors without a cited paper, each regulates transcription of [this gene product]: A0A8I5ZMQ8, E2f4, Egr1, Ets1, Foxa1, Gata3, Mitf, Prdm14, Tfap2c [PAZAR, DoRothEA confidence D]; A0A8I6ADX8, A6K7B1, Atf2, B0BMU5, Eomes, Gata6, Kmt2a, Lef1, Nfkb2, Pax8, Pdx1, Pou4f2, Prox1, Znf143 [ReMap, DoRothEA confidence D]; A6I0N3, A6IHU9, A6ILF7, A6JDG0, Meis1 [HOCOMOCO, ReMap, DoRothEA confidence C]; Gata2 [PAZAR, ReMap, DoRothEA confidence B]; Smad4, Sox11 [JASPAR, ReMap, DoRothEA confidence C]; Tcf7l2 [ARACNe-GTEx, ReMap, DoRothEA confidence C]

Target: Cachd1
Identifier: A0A8I6A388